Pathway: Carbapenem biosynthesis - Caldimonas thermodepolymerans
KEGG pathway sthm00332
Organism: Caldimonas thermodepolymerans (Prokaryotes > Bacteria > Betaproteobacteria > Caldimonas)
Projected from a reference pathway through KEGG orthologs, so not all of it need apply to this organism.
Class: Metabolism > Biosynthesis of other secondary metabolites

[Reactions]
L-Glutamate => L-Glutamyl 5-phosphate. ATP + L-Glutamate <=> ADP + L-Glutamyl 5-phosphate (R00239, EC 2.7.2.11). Catalysed by glutamate 5-kinase: IS481_03850.
L-Glutamyl 5-phosphate => L-Glutamate 5-semialdehyde. L-Glutamate 5-semialdehyde + Orthophosphate + NADP+ <=> L-Glutamyl 5-phosphate + NADPH + H+ (R03313, EC 1.2.1.41). Catalysed by glutamate-5-semialdehyde dehydrogenase: IS481_02020.
